AMP biosynthesis via salvage pathway in Spirilliplanes yamanashiensis

Class: Purine metabolism. Proteins placed by automatic annotation (unreviewed entries).

Sub-pathway: AMP from ADP
Step 1 of 1: adenylate kinase (EC 2.7.4.3). Genes: adk_1 (Sya03_34860, A0A8J3YA23), adk_2 (Sya03_43080, A0A8J3YAB9), adk_3 (Sya03_43690, A0A8J3YBU0)
  AMP + ATP = 2 ADP [RHEA:12973]

Sub-pathway: AMP from adenine
Step 1 of 1: adenine phosphoribosyltransferase (EC 2.4.2.7). Genes: apt_2 (Sya03_44760, A0A8J3YC13)
  AMP + diphosphate = 5-phospho-alpha-D-ribose 1-diphosphate + adenine [RHEA:16609]
